Organism: Trinickia caryophylli. Proteins placed by automatic annotation (unreviewed entries).

Member: apolipoprotein N-acyltransferase (EC 2.3.1.269). Genes: lnt (SAMN06295900_106271, A0A1X7ET83)
  N-terminal S-1,2-diacyl-sn-glyceryl-L-cysteinyl-[lipoprotein] + a glycerophospholipid = N-acyl-S-1,2-diacyl-sn-glyceryl-L-cysteinyl-[lipoprotein] + a 2-acyl-sn-glycero-3-phospholipid + H(+) [RHEA:48228]

Pathway: lipoprotein biosynthesis (N-acyl transfer) (protein modification) in Trinickia caryophylli.
